A KEGG organism pathway
Organism: Methylomarinovum tepidoasis (Prokaryotes > Bacteria > other Gammaproteobacteria > Methylomarinovum)
Projected from a reference pathway through KEGG orthologs, so not all of it need apply to this organism.
Only part of this genome's gene assignments is listed here.

## Genes
* MIN45_P0798: DNA ligase (NAD+) [K01972; EC 6.5.1.2]
* MIN45_P1049: replicative DNA helicase [K02314; EC 5.6.2.3]
* MIN45_P2107: DNA primase [K02316; EC 2.7.7.101]
* MIN45_P1217: DNA polymerase I [K02335; EC 2.7.7.7]
* MIN45_P0222: DNA polymerase III subunit alpha [K02337; EC 2.7.7.7]
* MIN45_P0002: DNA polymerase III subunit beta [K02338; EC 2.7.7.7]
* MIN45_P1641: DNA polymerase III subunit chi [K02339; EC 2.7.7.7]
* MIN45_P0296: DNA polymerase III subunit delta [K02340; EC 2.7.7.7]
* MIN45_P0149: DNA polymerase III subunit delta' [K02341; EC 2.7.7.7]
* MIN45_P0572: DNA polymerase III subunit epsilon [K02342; EC 2.7.7.7]
* MIN45_P1543: DNA polymerase III subunit gamma/tau [K02343; EC 2.7.7.7]
* MIN45_P0270: single-strand DNA-binding protein [K03111]
* MIN45_P0571: ribonuclease HI [K03469; EC 3.1.26.4]
* MIN45_P0223: ribonuclease HII [K03470; EC 3.1.26.4]

Name of this pathway: DNA replication - Methylomarinovum tepidoasis
KEGG pathway meiy03030
Class: Genetic Information Processing > Replication and repair
